EMBL GEMs Thermoanaerobacterium xylanolyticum LX 11: Cell Envelope Biosynthesis
Organism: Thermoanaerobacterium xylanolyticum LX 11
90 reactions and 32 genes.
The model file names no subsystems; reactions are grouped by the subsystem or pathway that their identifiers have in BiGG, VMH, KEGG or MetaCyc, so a group may be only a fragment of its pathway.

- Acetoacetyl-ACP + H+ + NADPH ⇌ (3R)-3-Hydroxyacyl-[acyl-carrier protein] + NADP+ in the cytosol. 3-oxoacyl-[acyl-carrier-protein] reductase (n-C4:0) (EC 1.1.1.100), encoded by WP_013786883.1 or WP_013788133.1.
- (3R)-3-Hydroxyacyl-[acyl-carrier protein] → But-2-enoyl-[acyl-carrier protein] + H2O in the cytosol. 3-hydroxyacyl-[acyl-carrier-protein] dehydratase (n-C4:0) (EC 4.2.1.58), no gene assigned.
- But-2-enoyl-[acyl-carrier protein] + H+ + NADH → Butyryl-ACP (n-C4:0ACP) + NAD+ in the cytosol. Enoyl-[acyl-carrier-protein] reductase (NADH) (n-C4:0) (EC 2.3.1.-), encoded by WP_013788135.1.
- Butyryl-ACP (n-C4:0ACP) + H+ + Malonyl-[acyl-carrier protein] → 3-Oxohexanoyl-[acyl-carrier protein] + Acyl carrier protein + CO2 in the cytosol. 3-oxoacyl-[acyl-carrier-protein] synthase (n-C6:0) (EC 2.3.1.86), encoded by WP_013788136.1.
- 3-Oxohexanoyl-[acyl-carrier protein] + H+ + NADPH ⇌ (R)-3-Hydroxyhexanoyl-[acyl-carrier protein] + NADP+ in the cytosol. 3-oxoacyl-[acyl-carrier-protein] reductase (n-C6:0) (EC 2.3.1.86), encoded by WP_013786883.1 or WP_013788133.1.
- (R)-3-Hydroxyhexanoyl-[acyl-carrier protein] → H2O + Trans-Hex-2-enoyl-[acyl-carrier protein] in the cytosol. 3-hydroxyacyl-[acyl-carrier-protein] dehydratase (n-C6:0) (EC 4.2.1.59), no gene assigned.
- H+ + NADH + Trans-Hex-2-enoyl-[acyl-carrier protein] → Hexanoyl-ACP (n-C6:0ACP) + NAD+ in the cytosol. Enoyl-[acyl-carrier-protein] reductase (NADH) (n-C6:0) (EC 2.3.1.-), encoded by WP_013788135.1.
- H+ + Hexanoyl-ACP (n-C6:0ACP) + Malonyl-[acyl-carrier protein] → 3-Oxooctanoyl-[acyl-carrier protein] + Acyl carrier protein + CO2 in the cytosol. 3-oxoacyl-[acyl-carrier-protein] synthase (n-C8:0) (EC 2.3.1.86), encoded by WP_013788136.1.
- 3-Oxooctanoyl-[acyl-carrier protein] + H+ + NADPH ⇌ (R)-3-Hydroxyoctanoyl-[acyl-carrier protein] + NADP+ in the cytosol. 3-oxoacyl-[acyl-carrier-protein] reductase (n-C8:0) (EC 2.3.1.86), encoded by WP_013786883.1 or WP_013788133.1.
- (R)-3-Hydroxyoctanoyl-[acyl-carrier protein] → H2O + Trans-Oct-2-enoyl-[acyl-carrier protein] in the cytosol. 3-hydroxyacyl-[acyl-carrier-protein] dehydratase (n-C8:0) (EC 4.2.1.59), no gene assigned.
- H+ + NADH + Trans-Oct-2-enoyl-[acyl-carrier protein] → NAD+ + Octanoyl-ACP (n-C8:0ACP) in the cytosol. Enoyl-[acyl-carrier-protein] reductase (NADH) (n-C8:0) (EC 2.3.1.-), encoded by WP_013788135.1.
- H+ + Malonyl-[acyl-carrier protein] + Octanoyl-ACP (n-C8:0ACP) → 3-Oxodecanoyl-[acyl-carrier protein] + Acyl carrier protein + CO2 in the cytosol. 3-oxoacyl-[acyl-carrier-protein] synthase (n-C10:0) (EC 2.3.1.86), encoded by WP_013788136.1.
- 3-Oxodecanoyl-[acyl-carrier protein] + H+ + NADPH ⇌ (R)-3-Hydroxydecanoyl-[acyl-carrier protein] + NADP+ in the cytosol. 3-oxoacyl-[acyl-carrier-protein] reductase (n-C10:0) (EC 2.3.1.86), encoded by WP_013786883.1 or WP_013788133.1.
- (R)-3-Hydroxydecanoyl-[acyl-carrier protein] → H2O + Trans-Dec-2-enoyl-[acyl-carrier protein] in the cytosol. 3-hydroxyacyl-[acyl-carrier-protein] dehydratase (n-C10:0) (EC 4.2.1.59), no gene assigned.
- H+ + NADH + Trans-Dec-2-enoyl-[acyl-carrier protein] → Decanoyl-ACP (n-C10:0ACP) + NAD+ in the cytosol. Enoyl-[acyl-carrier-protein] reductase (NADH) (n-C10:0) (EC 2.3.1.-), encoded by WP_013788135.1.
- Decanoyl-ACP (n-C10:0ACP) + H+ + Malonyl-[acyl-carrier protein] → 3-Oxododecanoyl-[acyl-carrier protein] + Acyl carrier protein + CO2 in the cytosol. 3-oxoacyl-[acyl-carrier-protein] synthase (n-C12:0) (EC 2.3.1.86), encoded by WP_013788136.1.
- 3-Oxododecanoyl-[acyl-carrier protein] + H+ + NADPH ⇌ (R)-3-Hydroxydodecanoyl-[acyl-carrier protein] + NADP+ in the cytosol. 3-oxoacyl-[acyl-carrier-protein] reductase (n-C12:0) (EC 2.3.1.86), encoded by WP_013786883.1 or WP_013788133.1.
- (R)-3-Hydroxydodecanoyl-[acyl-carrier protein] → H2O + Trans-Dodec-2-enoyl-[acyl-carrier protein] in the cytosol. 3-hydroxyacyl-[acyl-carrier-protein] dehydratase (n-C12:0) (EC 4.2.1.59), no gene assigned.
- H+ + NADH + Trans-Dodec-2-enoyl-[acyl-carrier protein] → Dodecanoyl-ACP (n-C12:0ACP) + NAD+ in the cytosol. Enoyl-[acyl-carrier-protein] reductase (NADH) (n-C12:0) (EC 2.3.1.-), encoded by WP_013788135.1.
- Dodecanoyl-ACP (n-C12:0ACP) + H+ + Malonyl-[acyl-carrier protein] → 3-Oxotetradecanoyl-[acyl-carrier protein] + Acyl carrier protein + CO2 in the cytosol. 3-oxoacyl-[acyl-carrier-protein] synthase (n-C14:0) (EC 2.3.1.86), encoded by WP_013788136.1.
- 3-Oxotetradecanoyl-[acyl-carrier protein] + H+ + NADPH ⇌ (R)-3-Hydroxytetradecanoyl-[acyl-carrier protein] + NADP+ in the cytosol. 3-oxoacyl-[acyl-carrier-protein] reductase (n-C14:0) (EC 2.3.1.86), encoded by WP_013786883.1 or WP_013788133.1.
- (R)-3-Hydroxytetradecanoyl-[acyl-carrier protein] → H2O + Trans-Tetradec-2-enoyl-[acyl-carrier protein] in the cytosol. 3-hydroxyacyl-[acyl-carrier-protein] dehydratase (n-C14:0) (EC 4.2.1.59), no gene assigned.
- H+ + NADH + Trans-Tetradec-2-enoyl-[acyl-carrier protein] → Myristoyl-ACP (n-C14:0ACP) + NAD+ in the cytosol. Enoyl-[acyl-carrier-protein] reductase (NADH) (n-C14:0) (EC 2.3.1.-), encoded by WP_013788135.1.
- H+ + Malonyl-[acyl-carrier protein] + Myristoyl-ACP (n-C14:0ACP) → 3-Oxohexadecanoyl-[acyl-carrier protein] + Acyl carrier protein + CO2 in the cytosol. 3-oxoacyl-[acyl-carrier-protein] synthase (n-C16:0) (EC 2.3.1.86), encoded by WP_013788136.1.
- 3-Oxohexadecanoyl-[acyl-carrier protein] + H+ + NADPH ⇌ R-3-hydroxypalmitoyl-[acyl-carrier protein] + NADP+ in the cytosol. 3-oxoacyl-[acyl-carrier-protein] reductase (n-C16:0) (EC 2.3.1.86), encoded by WP_013786883.1 or WP_013788133.1.
- R-3-hydroxypalmitoyl-[acyl-carrier protein] → H2O + Trans-Hexadec-2-enoyl-[acyl-carrier protein] in the cytosol. 3-hydroxyacyl-[acyl-carrier-protein] dehydratase (n-C16:0) (EC 4.2.1.59), no gene assigned.
- H+ + NADH + Trans-Hexadec-2-enoyl-[acyl-carrier protein] → NAD+ + Palmitoyl-ACP (n-C16:0ACP) in the cytosol. Enoyl-[acyl-carrier-protein] reductase (NADH) (n-C16:0) (EC 1.3.1.9), encoded by WP_013788135.1.
- H+ + Malonyl-[acyl-carrier protein] + Palmitoyl-ACP (n-C16:0ACP) → 3-Oxooctadecanoyl-[acyl-carrier protein] + Acyl carrier protein + CO2 in the cytosol. 3-oxoacyl-[acyl-carrier-protein] synthase (n-C18:0) (EC 2.3.1.41), encoded by WP_013788136.1.
- 3-Oxooctadecanoyl-[acyl-carrier protein] + H+ + NADPH ⇌ (R)-3-Hydroxyoctadecanoyl-[acyl-carrier protein] + NADP+ in the cytosol. 3-oxoacyl-[acyl-carrier-protein] reductase (n-C18:0) (EC 1.1.1.100), encoded by WP_013786883.1 or WP_013788133.1.
- (R)-3-Hydroxyoctadecanoyl-[acyl-carrier protein] → H2O + Trans-octadec-2-enoyl-[acyl-carrier protein] in the cytosol. 3-hydroxyacyl-[acyl-carrier-protein] dehydratase (n-C18:0) (EC 4.2.1.61), no gene assigned.
- H+ + NADH + Trans-octadec-2-enoyl-[acyl-carrier protein] → NAD+ + Octadecanoyl-ACP (n-C18:0ACP) in the cytosol. Enoyl-[acyl-carrier-protein] reductase (NADH) (n-C18:0) (EC 1.3.1.9), encoded by WP_013788135.1.
- Acyl carrier protein + ATP + Tetradecanoate (n-C14:0) → AMP + Myristoyl-ACP (n-C14:0ACP) + Diphosphate in the cytosol. Acyl-[acyl-carrier-protein] synthetase (n-C14:0) (EC 6.2.1.20), no gene assigned.
- Acyl carrier protein + ATP + Tetradecenoate (n-C14:1) → AMP + Diphosphate + Cis-tetradec-7-enoyl-[acyl-carrier protein] (n-C14:1) in the cytosol. Acyl-[acyl-carrier-protein] synthetase  (n-C14:1) (EC 6.2.1.20), no gene assigned.
- H+ + Malonyl-[acyl-carrier protein] + Cis-tetradec-7-enoyl-[acyl-carrier protein] (n-C14:1) → 3-oxo-cis-palm-9-eoyl-[acyl-carrier protein] + Acyl carrier protein + CO2 in the cytosol. 3-oxoacyl-[acyl-carrier-protein] synthase (n-C16:1) (EC 2.3.1.41), encoded by WP_013788136.1.
- 3-oxo-cis-palm-9-eoyl-[acyl-carrier protein] + H+ + NADPH → (R)-3-hydroxy-cis-palm-9-eoyl-[acyl-carrier protein] + NADP+ in the cytosol. 3-oxoacyl-[acyl-carrier-protein] reductase (n-C16:1) (EC 1.1.1.100), encoded by WP_013786883.1 or WP_013788133.1.
- (R)-3-hydroxy-cis-palm-9-eoyl-[acyl-carrier protein] → H2O + Trans-3-cis-9-palmitoleoyl-[acyl-carrier protein] in the cytosol. 3-hydroxyacyl-[acyl-carrier-protein] dehydratase (n-C16:1) (EC 4.2.1.61), no gene assigned.
- H+ + NADH + Trans-3-cis-9-palmitoleoyl-[acyl-carrier protein] → Cis-hexadec-9-enoyl-[acyl-carrier protein] (n-C16:1) + NAD+ in the cytosol. Enoyl-[acyl-carrier-protein] reductase (NADH) (n-C16:1) (EC 1.3.1.9), encoded by WP_013788135.1.
- H+ + Cis-hexadec-9-enoyl-[acyl-carrier protein] (n-C16:1) + Malonyl-[acyl-carrier protein] → 3-oxo-cis-vacc-11-enoyl-[acyl-carrier protein] + Acyl carrier protein + CO2 in the cytosol. 3-oxoacyl-[acyl-carrier-protein] synthase (n-C18:1) (EC 2.3.1.179), encoded by WP_013788136.1.
- 3-oxo-cis-vacc-11-enoyl-[acyl-carrier protein] + H+ + NADPH → (R)-3-hydroxy-cis-vacc-11-enoyl-[acyl-carrier protein] + NADP+ in the cytosol. 3-oxoacyl-[acyl-carrier-protein] reductase (n-C18:1) (EC 1.1.1.100), encoded by WP_013786883.1 or WP_013788133.1.
- (R)-3-hydroxy-cis-vacc-11-enoyl-[acyl-carrier protein] → H2O + Trans-3-cis-11-vacceoyl-[acyl-carrier protein] in the cytosol. 3-hydroxyacyl-[acyl-carrier-protein] dehydratase (n-C18:1) (EC 4.2.1.61), no gene assigned.
- H+ + NADH + Trans-3-cis-11-vacceoyl-[acyl-carrier protein] → NAD+ + Cis-octadec-11-enoyl-[acyl-carrier protein] (n-C18:1) in the cytosol. Enoyl-[acyl-carrier-protein] reductase (NADH) (n-C18:1) (EC 1.3.1.9), encoded by WP_013788135.1.
- Acyl carrier protein + ATP + Hexadecanoate (n-C16:0) → AMP + Palmitoyl-ACP (n-C16:0ACP) + Diphosphate in the cytosol. Acyl-[acyl-carrier-protein] synthetase  (n-C16:0) (EC 6.2.1.20), no gene assigned.
- Acyl carrier protein + ATP + Hexadecenoate (n-C16:1) → AMP + Cis-hexadec-9-enoyl-[acyl-carrier protein] (n-C16:1) + Diphosphate in the cytosol. Acyl-[acyl-carrier-protein] synthetase  (n-C16:1), no gene assigned.
- Acyl carrier protein + ATP + Dodecanoate (n-C12:0) → AMP + Dodecanoyl-ACP (n-C12:0ACP) + Diphosphate in the cytosol. Acyl-[acyl-carrier-protein] synthetase  (n-C12:0) (EC 6.2.1.), no gene assigned.
- Trans-Dec-2-enoyl-[acyl-carrier protein] ⇌ Cis-dec-3-enoyl-[acyl-carrier protein] (n-C10:1) in the cytosol. Trans-2-decenoyl-ACP isomerase, no gene assigned.
- Cis-dec-3-enoyl-[acyl-carrier protein] (n-C10:1) + H+ + Malonyl-[acyl-carrier protein] → 3-oxo-cis-dodec-5-enoyl-[acyl-carrier protein] + Acyl carrier protein + CO2 in the cytosol. 3-oxoacyl-[acyl-carrier-protein] synthase (n-C12:1) (EC 2.3.1.41), encoded by WP_013788136.1.
- 3-oxo-cis-dodec-5-enoyl-[acyl-carrier protein] + H+ + NADPH → (R)-3-hydroxy-cis-dodec-5-enoyl-[acyl-carrier protein] + NADP+ in the cytosol. 3-oxoacyl-[acyl-carrier-protein] reductase (n-C12:1) (EC 1.1.1.100), encoded by WP_013786883.1 or WP_013788133.1.
- (R)-3-hydroxy-cis-dodec-5-enoyl-[acyl-carrier protein] → H2O + Trans-3-cis-5-dodecenoyl-[acyl-carrier protein] in the cytosol. 3-hydroxyacyl-[acyl-carrier-protein] dehydratase (n-C12:1) (EC 4.2.1.61), no gene assigned.
- H+ + NADH + Trans-3-cis-5-dodecenoyl-[acyl-carrier protein] → Cis-dodec-5-enoyl-[acyl-carrier protein] (n-C12:1) + NAD+ in the cytosol. Enoyl-[acyl-carrier-protein] reductase (NADH) (n-C12:1) (EC 1.3.1.9), encoded by WP_013788135.1.
- Cis-dodec-5-enoyl-[acyl-carrier protein] (n-C12:1) + H+ + Malonyl-[acyl-carrier protein] → 3-oxo-cis-myristol-7-eoyl-[acyl-carrier protein] + Acyl carrier protein + CO2 in the cytosol. 3-oxoacyl-[acyl-carrier-protein] synthase (n-C14:1) (EC 2.3.1.41), encoded by WP_013788136.1.
- 3-oxo-cis-myristol-7-eoyl-[acyl-carrier protein] + H+ + NADPH → (R)-3-hydroxy-cis-myristol-7-eoyl-[acyl-carrier protein] + NADP+ in the cytosol. 3-oxoacyl-[acyl-carrier-protein] reductase (n-C14:1) (EC 1.1.1.100), encoded by WP_013786883.1 or WP_013788133.1.
- (R)-3-hydroxy-cis-myristol-7-eoyl-[acyl-carrier protein] → H2O + Trans-3-cis-7-myristoleoyl-[acyl-carrier protein] in the cytosol. 3-hydroxyacyl-[acyl-carrier-protein] dehydratase (n-C14:1) (EC 4.2.1.61), no gene assigned.
- H+ + NADH + Trans-3-cis-7-myristoleoyl-[acyl-carrier protein] → NAD+ + Cis-tetradec-7-enoyl-[acyl-carrier protein] (n-C14:1) in the cytosol. Enoyl-[acyl-carrier-protein] reductase (NADH) (n-C14:1) (EC 1.3.1.9), encoded by WP_013788135.1.
- 2 D-Alanine + ATP ⇌ ADP + D-Alanyl-D-alanine + H+ + Phosphate in the cytosol. D-alanine-D-alanine ligase (reversible) (EC 6.3.2.4), encoded by WP_013786999.1.
- D-Alanyl-D-alanine + ATP + UDP-N-acetylmuramoyl-L-alanyl-D-gamma-glutamyl-meso-2,6-diaminopimelate → ADP + H+ + Phosphate + UDP-N-acetylmuramoyl-L-alanyl-D-glutamyl-meso-2,6-diaminopimeloyl-D-alanyl-D-alanine in the cytosol. UDP-N-acetylmuramoyl-L-alanyl-D-glutamyl-meso-2,6-diaminopimeloyl-D-alanyl-D-alanine synthetase (EC 6.3.2.10), encoded by WP_013787835.1.
- Undecaprenyl phosphate + UDP-N-acetylmuramoyl-L-alanyl-D-glutamyl-meso-2,6-diaminopimeloyl-D-alanyl-D-alanine → Undecaprenyl-diphospho-N-acetylmuramoyl-L-alanyl-D-glutamyl-meso-2,6-diaminopimeloyl-D-alanyl-D-alanine + UMP in the cytosol. Phospho-N-acetylmuramoyl-pentapeptide-transferase (meso-2,6-diaminopimelate) (EC 2.7.8.13), encoded by WP_013787836.1.
- UDP-N-acetyl-D-glucosamine + Undecaprenyl-diphospho-N-acetylmuramoyl-L-alanyl-D-glutamyl-meso-2,6-diaminopimeloyl-D-alanyl-D-alanine → H+ + Undecaprenyl-diphospho-N-acetylmuramoyl-(N-acetylglucosamine)-L-ala-D-glu-meso-2,6-diaminopimeloyl-D-ala-D-ala + UDP in the cytosol. UDP-N-acetylglucosamine-N-acetylmuramyl-(pentapeptide)pyrophosphoryl-undecaprenol N-acetylglucosamine transferase (EC 2.4.1.227), encoded by WP_013787010.1 or WP_013787839.1.
- Undecaprenyl-diphospho-N-acetylmuramoyl-(N-acetylglucosamine)-L-ala-D-glu-meso-2,6-diaminopimeloyl-D-ala-D-ala [cytosol] ⇌ Undecaprenyl-diphospho-N-acetylmuramoyl-(N-acetylglucosamine)-L-ala-D-glu-meso-2,6-diaminopimeloyl-D-ala-D-ala [extracellular space]. PBP substrate translocator, encoded by WP_013787842.1.
- Two linked disacharide pentapeptide murein units (uncrosslinked, middle of chain) + Undecaprenyl-diphospho-N-acetylmuramoyl-(N-acetylglucosamine)-L-ala-D-glu-meso-2,6-diaminopimeloyl-D-ala-D-ala → H+ + Three linked disacharide pentapeptide murein units (uncrosslinked, middle of chain) + Undecaprenyl diphosphate in the extracellular space. Murein polymerizing transglycosylase 2 (three linked units), encoded by WP_013788756.1.
- Three linked disacharide pentapeptide murein units (uncrosslinked, middle of chain) → 2 D-Alanine + Three disacharide linked murein units (pentapeptide crosslinked tetrapeptide (A2pm->D-ala) tetrapeptide corsslinked tetrapeptide (A2pm->D-ala)) (middle of chain) in the extracellular space. Murein crosslinking transpeptidase 1A:(A2pm->D-ala) (periplasm), encoded by WP_013788340.1 or WP_013788756.1.
- H2O + Three disacharide linked murein units (pentapeptide crosslinked tetrapeptide (A2pm->D-ala) tetrapeptide corsslinked tetrapeptide (A2pm->D-ala)) (middle of chain) → D-Alanine + Three disacharide linked murein units (tetrapeptide crosslinked tetrapeptide (A2pm->D-ala) & tetrapeptide corsslinked tetrapeptide (A2pm->D-ala)) (middle of chain) in the extracellular space. Murein D,D-carboxypeptidase (murein5px4px4p) (periplasm) (EC 3.4.16.4), encoded by WP_013787981.1.
- H2O + Undecaprenyl diphosphate → H+ + Phosphate + Undecaprenyl phosphate in the extracellular space. Undecaprenyl-diphosphatase (periplasm), encoded by WP_013787872.1.
- 2 Undecaprenyl-diphospho-N-acetylmuramoyl-(N-acetylglucosamine)-L-ala-D-glu-meso-2,6-diaminopimeloyl-D-ala-D-ala → 2 H+ + Two linked disacharide pentapeptide murein units (uncrosslinked, middle of chain) + 2 Undecaprenyl diphosphate in the extracellular space. Murein polymerizing transglycosylase, encoded by WP_013788756.1.
- Two linked disacharide pentapeptide murein units (uncrosslinked, middle of chain) → D-Alanine + Two disacharide linked murein units, pentapeptide crosslinked tetrapeptide (A2pm->D-ala) (middle of chain) in the extracellular space. Murein crosslinking transpeptidase 1A:(A2pm->D-ala) (periplasm), encoded by WP_013788340.1 or WP_013788756.1.
- H2O + Two disacharide linked murein units, pentapeptide crosslinked tetrapeptide (A2pm->D-ala) (middle of chain) → D-Alanine + Two disacharide linked murein units, tetrapeptide corsslinked tetrapeptide (A2pm->D-ala) (middle of chain) in the extracellular space. Murein D,D-carboxypeptidase (murein5px4p) (periplasm) (EC 3.4.16.4), encoded by WP_013787981.1.
- Two linked disacharide pentapeptide murein units (uncrosslinked, middle of chain) → D-Alanyl-D-alanine + Two disacharide linked murein units, pentapeptide corsslinked tripeptide (A2pm->A2pm) (middle of chain) in the extracellular space. Murein crosslinking transpeptidase 1B:(A2pm->A2pm) (periplasm), encoded by WP_013788756.1.
- H2O + Two linked disacharide pentapeptide murein units (uncrosslinked, middle of chain) → D-Alanine + Two linked disacharide pentapeptide and tetrapeptide murein units (uncrosslinked, middle of chain) in the extracellular space. Murein D,D-carboxypeptidase (murein5p5p) (periplasm) (EC 3.4.16.4), encoded by WP_013787981.1.
- H2O + Two linked disacharide pentapeptide and tetrapeptide murein units (uncrosslinked, middle of chain) → D-Alanine + Two linked disacharide tetrapeptide murein units (uncrosslinked, middle of chain) in the extracellular space. Murein D,D-carboxypeptidase (murein5p4p) (periplasm) (EC 3.4.16.4), encoded by WP_013787981.1.
- H2O + Tetradecanoyl-CoA (n-C14:0CoA) → CoA + H+ + Tetradecanoate (n-C14:0) in the cytosol. Fatty-acid-CoA thioesterase (tetradecanoate) (EC 3.1.2.2), no gene assigned.
- H2O + Palmitoyl-CoA (n-C16:0CoA) → CoA + H+ + Hexadecanoate (n-C16:0) in the cytosol. Fatty-acid-CoA thioesterase (hexadecanoate) (EC 3.1.2.22), no gene assigned.
- ATP [cytosol] + CoA [cytosol] + H+ [periplasm] + Tetradecenoate (n-C14:1) [periplasm] → AMP [cytosol] + H+ [cytosol] + Diphosphate [cytosol] + Tetradecenoyl-CoA (n-C14:1CoA) [cytosol]. Fatty-acid-CoA ligase (tetradecenoate transport via vectoral Co-A coupling), no gene assigned.
- H2O + Tetradecenoyl-CoA (n-C14:1CoA) → CoA + H+ + Tetradecenoate (n-C14:1) in the cytosol. Fatty-acid-CoA thioesterase (tetradecenoate), no gene assigned.
- ATP [cytosol] + CoA [cytosol] + H+ [periplasm] + Hexadecenoate (n-C16:1) [periplasm] → AMP [cytosol] + H+ [cytosol] + Hexadecenoyl-CoA (n-C16:1CoA) [cytosol] + Diphosphate [cytosol]. Fatty-acid-CoA ligase (hexadecenoate transport via vectoral Co-A coupling), no gene assigned.
- H2O + Hexadecenoyl-CoA (n-C16:1CoA) → CoA + H+ + Hexadecenoate (n-C16:1) in the cytosol. Fatty-acid-CoA thioesterase (hexadecenoate), no gene assigned.
- Acetyl-CoA + D-Glucosamine 1-phosphate → N-Acetyl-D-glucosamine 1-phosphate + CoA + H+ in the cytosol. Glucosamine-1-phosphate N-acetyltransferase (EC 2.3.1.157), encoded by WP_013786967.1.
- N-Acetyl-D-glucosamine 1-phosphate + H+ + UTP → Diphosphate + UDP-N-acetyl-D-glucosamine in the cytosol. UDP-N-acetylglucosamine diphosphorylase (EC 2.7.7.23), encoded by WP_013786967.1.
- Phosphoenolpyruvate + UDP-N-acetyl-D-glucosamine → Phosphate + UDP-N-acetyl-3-O-(1-carboxyvinyl)-D-glucosamine in the cytosol. UDP-N-acetylglucosamine 1-carboxyvinyltransferase (EC 2.5.1.7), encoded by WP_013787840.1 or WP_013788921.1 or WP_013789056.1.
- H+ + NADPH + UDP-N-acetyl-3-O-(1-carboxyvinyl)-D-glucosamine → NADP+ + UDP-N-acetylmuramate in the cytosol. UDP-N-acetylenolpyruvoylglucosamine reductase (EC 1.3.1.98), encoded by WP_013787411.1.
- L-Alanine + ATP + UDP-N-acetylmuramate → ADP + H+ + Phosphate + UDP-N-acetylmuramoyl-L-alanine in the cytosol. UDP-N-acetylmuramoyl-L-alanine synthetase (EC 6.3.2.8), encoded by WP_013786964.1.
- ATP + D-Glutamate + UDP-N-acetylmuramoyl-L-alanine → ADP + H+ + Phosphate + UDP-N-acetylmuramoyl-L-alanyl-D-glutamate in the cytosol. UDP-N-acetylmuramoyl-L-alanyl-D-glutamate synthetase (EC 6.3.2.9), encoded by WP_013787837.1.
- Meso-2,6-Diaminoheptanedioate + ATP + UDP-N-acetylmuramoyl-L-alanyl-D-glutamate → ADP + H+ + Phosphate + UDP-N-acetylmuramoyl-L-alanyl-D-gamma-glutamyl-meso-2,6-diaminopimelate in the cytosol. UDP-N-acetylmuramoyl-L-alanyl-D-glutamyl-meso-2,6-diaminopimelate synthetase (EC 6.3.2.13), encoded by WP_013786835.1 or WP_013787834.1.
- D-Glucose 1-phosphate + H+ + UTP → Diphosphate + UDPglucose in the cytosol. UTP-glucose-1-phosphate uridylyltransferase (irreversible) (EC 2.7.7.9), encoded by WP_013788469.1.
- H2O + 2 NAD+ + UDPglucose → 3 H+ + 2 NADH + UDP-D-glucuronate in the cytosol. UDPglucose 6-dehydrogenase (EC 1.1.1.22), encoded by WP_013788552.1.
- D-Fructose 6-phosphate + L-Glutamine → D-Glucosamine 6-phosphate + L-Glutamate in the cytosol. Glutamine-fructose-6-phosphate transaminase (EC 2.6.1.16), encoded by WP_013787203.1.
- D-Glucosamine 1-phosphate ⇌ D-Glucosamine 6-phosphate in the cytosol. Phosphoglucosamine mutase (EC 5.4.2.10), encoded by WP_013787201.1.
- D-Glutamate ⇌ L-Glutamate in the cytosol. Glutamate racemase (EC 5.1.1.3), encoded by WP_013787511.1.
- H2O + Two linked disacharide pentapeptide and tripeptide murein units (uncrosslinked, middle of chain) → D-Alanine + Two linked disacharide tetrapeptide and tripeptide murein units (uncrosslinked, middle of chain) in the extracellular space. Murein D,D-carboxypeptidase (murein5p3p) (periplasm) (EC 3.4.16.4), encoded by WP_013787981.1.
- H2O + Undecaprenyl diphosphate → H+ + Phosphate + Undecaprenyl phosphate in the cytosol. Undecaprenyl-diphosphatase, encoded by WP_013787011.1 or WP_013787872.1 or WP_013788731.1.
- GDP-D-mannose + H2O → GMP + 2 H+ + D-Mannose 1-phosphate in the cytosol. GDP-mannose phyrophosphatase (EC 3.6.1.21), no gene assigned.
- GDP + H+ + D-Mannose 1-phosphate → GDP-D-mannose + Phosphate in the cytosol. Mannose-1-phosphate guanylyltransferase (GDP) (EC 2.7.7.22), encoded by WP_013788543.1 or WP_013788624.1.